Organism: Fragaria vesca
Source: PlantRegMap
Method: promoter scan with the factor's binding motif, no further support

Genes with the motif in their promoter (341):
gene17825-v1.0-hybrid, gene27290-v1.0-hybrid, gene23846-v1.0-hybrid, gene06499-v1.0-hybrid, gene11206-v1.0-hybrid, gene30448-v1.0-hybrid, gene29193-v1.0-hybrid, gene13329-v1.0-hybrid, gene00169-v1.0-hybrid, gene09287-v1.0-hybrid, gene19987-v1.0-hybrid, gene29845-v1.0-hybrid, gene19724-v1.0-hybrid, gene13018-v1.0-hybrid, gene05654-v1.0-hybrid, gene20170-v1.0-hybrid, gene31700-v1.0-hybrid, gene34214-v1.0-hybrid, gene21836-v1.0-hybrid, gene01113-v1.0-hybrid, gene25132-v1.0-hybrid, gene32679-v1.0-hybrid, gene04244-v1.0-hybrid, gene08608-v1.0-hybrid, gene07434-v1.0-hybrid,
gene12791-v1.0-hybrid, gene01231-v1.0-hybrid, gene12196-v1.0-hybrid, gene21970-v1.0-hybrid, gene04863-v1.0-hybrid, gene10334-v1.0-hybrid, gene06705-v1.0-hybrid, gene29518-v1.0-hybrid, gene01906-v1.0-hybrid, gene03056-v1.0-hybrid, gene09392-v1.0-hybrid, gene18186-v1.0-hybrid, gene30992-v1.0-hybrid, gene24865-v1.0-hybrid, gene00758-v1.0-hybrid, gene08581-v1.0-hybrid, gene34774-v1.0-hybrid, gene21626-v1.0-hybrid, gene12032-v1.0-hybrid, gene05270-v1.0-hybrid, gene09286-v1.0-hybrid, gene17271-v1.0-hybrid, gene05424-v1.0-hybrid, gene32505-v1.0-hybrid, gene13161-v1.0-hybrid,
gene06565-v1.0-hybrid, gene20109-v1.0-hybrid, gene23743-v1.0-hybrid, gene31355-v1.0-hybrid, gene12666-v1.0-hybrid, gene15968-v1.0-hybrid, gene11949-v1.0-hybrid, gene20506-v1.0-hybrid, gene16579-v1.0-hybrid, gene14122-v1.0-hybrid, gene24611-v1.0-hybrid, gene30755-v1.0-hybrid, gene01622-v1.0-hybrid, gene31500-v1.0-hybrid, gene08664-v1.0-hybrid, gene21349-v1.0-hybrid, gene11950-v1.0-hybrid, gene06928-v1.0-hybrid, gene30759-v1.0-hybrid, gene27007-v1.0-hybrid, gene23031-v1.0-hybrid, gene23071-v1.0-hybrid, gene10785-v1.0-hybrid, gene32168-v1.0-hybrid, gene23553-v1.0-hybrid,
gene28344-v1.0-hybrid, gene29697-v1.0-hybrid, gene30629-v1.0-hybrid, gene22735-v1.0-hybrid, gene29157-v1.0-hybrid, gene01585-v1.0-hybrid, gene31895-v1.0-hybrid, gene28710-v1.0-hybrid, gene18371-v1.0-hybrid, gene20495-v1.0-hybrid, gene14537-v1.0-hybrid, gene12329-v1.0-hybrid, gene34202-v1.0-hybrid, gene22941-v1.0-hybrid, gene16331-v1.0-hybrid, gene09916-v1.0-hybrid, gene20213-v1.0-hybrid, gene01796-v1.0-hybrid, gene22311-v1.0-hybrid, gene25744-v1.0-hybrid, gene11824-v1.0-hybrid, gene11734-v1.0-hybrid, gene19528-v1.0-hybrid, gene24066-v1.0-hybrid, gene18715-v1.0-hybrid,
gene14067-v1.0-hybrid, gene32202-v1.0-hybrid, gene34184-v1.0-hybrid, gene07433-v1.0-hybrid, gene31739-v1.0-hybrid, gene08666-v1.0-hybrid, gene07371-v1.0-hybrid, gene17691-v1.0-hybrid, gene16643-v1.0-hybrid, gene11515-v1.0-hybrid, gene23386-v1.0-hybrid, gene24149-v1.0-hybrid, gene09929-v1.0-hybrid, gene01827-v1.0-hybrid, gene30756-v1.0-hybrid, gene09585-v1.0-hybrid, gene28611-v1.0-hybrid, gene09659-v1.0-hybrid, gene27763-v1.0-hybrid, gene27372-v1.0-hybrid, gene29251-v1.0-hybrid, gene15241-v1.0-hybrid, gene29436-v1.0-hybrid, gene01280-v1.0-hybrid, gene28006-v1.0-hybrid,
gene15817-v1.0-hybrid, gene25994-v1.0-hybrid, gene11846-v1.0-hybrid, gene29192-v1.0-hybrid, gene28233-v1.0-hybrid, gene25588-v1.0-hybrid, gene22186-v1.0-hybrid, gene22480-v1.0-hybrid, gene28250-v1.0-hybrid, gene20373-v1.0-hybrid, gene16158-v1.0-hybrid, gene32102-v1.0-hybrid, gene02712-v1.0-hybrid, gene16409-v1.0-hybrid, gene26659-v1.0-hybrid, gene19118-v1.0-hybrid, gene17320-v1.0-hybrid, gene28070-v1.0-hybrid, gene14442-v1.0-hybrid, gene00486-v1.0-hybrid, gene16793-v1.0-hybrid, gene10695-v1.0-hybrid, gene02149-v1.0-hybrid, gene29147-v1.0-hybrid, gene31878-v1.0-hybrid,
gene13674-v1.0-hybrid, gene09502-v1.0-hybrid, gene30549-v1.0-hybrid, gene14276-v1.0-hybrid, gene14950-v1.0-hybrid, gene29135-v1.0-hybrid, gene07619-v1.0-hybrid, gene12036-v1.0-hybrid, gene15887-v1.0-hybrid, gene11529-v1.0-hybrid, gene27074-v1.0-hybrid, gene21054-v1.0-hybrid, gene13328-v1.0-hybrid, gene05224-v1.0-hybrid, gene25890-v1.0-hybrid, gene33924-v1.0-hybrid, gene01224-v1.0-hybrid, gene30628-v1.0-hybrid, gene14186-v1.0-hybrid, gene10789-v1.0-hybrid, gene15502-v1.0-hybrid, gene19646-v1.0-hybrid, gene04199-v1.0-hybrid, gene30723-v1.0-hybrid, gene10800-v1.0-hybrid,
gene07409-v1.0-hybrid, gene27093-v1.0-hybrid, gene22102-v1.0-hybrid, gene16316-v1.0-hybrid, gene30678-v1.0-hybrid, gene04862-v1.0-hybrid, gene20646-v1.0-hybrid, gene23247-v1.0-hybrid, gene09657-v1.0-hybrid, gene11434-v1.0-hybrid, gene17600-v1.0-hybrid, gene08550-v1.0-hybrid, gene24075-v1.0-hybrid, gene15171-v1.0-hybrid, gene10317-v1.0-hybrid, gene19693-v1.0-hybrid, gene20653-v1.0-hybrid, gene10164-v1.0-hybrid, gene33926-v1.0-hybrid, gene31340-v1.0-hybrid, gene28811-v1.0-hybrid, gene02776-v1.0-hybrid, gene17978-v1.0-hybrid, gene24867-v1.0-hybrid, gene10675-v1.0-hybrid,
gene14587-v1.0-hybrid, gene05931-v1.0-hybrid, gene20313-v1.0-hybrid, gene25064-v1.0-hybrid, gene14610-v1.0-hybrid, gene09573-v1.0-hybrid, gene28460-v1.0-hybrid, gene02562-v1.0-hybrid, gene16171-v1.0-hybrid, gene21218-v1.0-hybrid, gene21225-v1.0-hybrid, gene02374-v1.0-hybrid, gene10491-v1.0-hybrid, gene04390-v1.0-hybrid, gene25193-v1.0-hybrid, gene16877-v1.0-hybrid, gene21251-v1.0-hybrid, gene13592-v1.0-hybrid, gene23442-v1.0-hybrid, gene10232-v1.0-hybrid, gene27716-v1.0-hybrid, gene06400-v1.0-hybrid, gene08241-v1.0-hybrid, gene05142-v1.0-hybrid, gene12328-v1.0-hybrid,
gene24439-v1.0-hybrid, gene07650-v1.0-hybrid, gene00238-v1.0-hybrid, gene19863-v1.0-hybrid, gene06650-v1.0-hybrid, gene24663-v1.0-hybrid, gene03468-v1.0-hybrid, gene09930-v1.0-hybrid, gene18636-v1.0-hybrid, gene30941-v1.0-hybrid, gene07573-v1.0-hybrid, gene31217-v1.0-hybrid, gene18406-v1.0-hybrid, gene34041-v1.0-hybrid, gene22173-v1.0-hybrid, gene22673-v1.0-hybrid, gene32135-v1.0-hybrid, gene01279-v1.0-hybrid, gene14189-v1.0-hybrid, gene21409-v1.0-hybrid, gene07451-v1.0-hybrid, gene03010-v1.0-hybrid, gene14187-v1.0-hybrid, gene05827-v1.0-hybrid, gene14451-v1.0-hybrid,
gene16361-v1.0-hybrid, gene23480-v1.0-hybrid, gene11379-v1.0-hybrid, gene14309-v1.0-hybrid, gene15798-v1.0-hybrid, gene21042-v1.0-hybrid, gene16997-v1.0-hybrid, gene26608-v1.0-hybrid, gene22172-v1.0-hybrid, gene01089-v1.0-hybrid, gene31132-v1.0-hybrid, gene26923-v1.0-hybrid, gene23673-v1.0-hybrid, gene29767-v1.0-hybrid, gene31091-v1.0-hybrid, gene31759-v1.0-hybrid, gene24606-v1.0-hybrid, gene15483-v1.0-hybrid, gene01724-v1.0-hybrid, gene27140-v1.0-hybrid, gene16944-v1.0-hybrid, gene12649-v1.0-hybrid, gene21447-v1.0-hybrid, gene19410-v1.0-hybrid, gene11579-v1.0-hybrid,
gene23316-v1.0-hybrid, gene28946-v1.0-hybrid, gene25698-v1.0-hybrid, gene14201-v1.0-hybrid, gene02664-v1.0-hybrid, gene29829-v1.0-hybrid, gene11184-v1.0-hybrid, gene06071-v1.0-hybrid, gene34501-v1.0-hybrid, gene12096-v1.0-hybrid, gene03249-v1.0-hybrid, gene05059-v1.0-hybrid, gene13362-v1.0-hybrid, gene20386-v1.0-hybrid, gene27269-v1.0-hybrid, gene10118-v1.0-hybrid, gene31333-v1.0-hybrid, gene29500-v1.0-hybrid, gene10119-v1.0-hybrid, gene31391-v1.0-hybrid, gene27519-v1.0-hybrid, gene11150-v1.0-hybrid, gene21319-v1.0-hybrid, gene20336-v1.0-hybrid, gene22315-v1.0-hybrid,
gene05723-v1.0-hybrid, gene32267-v1.0-hybrid, gene25993-v1.0-hybrid, gene23775-v1.0-hybrid, gene24265-v1.0-hybrid, gene01588-v1.0-hybrid, gene28102-v1.0-hybrid, gene30321-v1.0-hybrid, gene11343-v1.0-hybrid, gene09221-v1.0-hybrid, gene25424-v1.0-hybrid, gene11652-v1.0-hybrid, gene16454-v1.0-hybrid, gene30824-v1.0-hybrid, gene03237-v1.0-hybrid, gene12350-v1.0-hybrid, gene27843-v1.0-hybrid, gene10180-v1.0-hybrid, gene21917-v1.0-hybrid, gene10799-v1.0-hybrid, gene00723-v1.0-hybrid, gene17872-v1.0-hybrid, gene13660-v1.0-hybrid, gene31280-v1.0-hybrid, gene18221-v1.0-hybrid,
gene12403-v1.0-hybrid, gene14976-v1.0-hybrid, gene23892-v1.0-hybrid, gene15291-v1.0-hybrid, gene26487-v1.0-hybrid, gene03132-v1.0-hybrid, gene30796-v1.0-hybrid, gene14667-v1.0-hybrid, gene22502-v1.0-hybrid, gene00244-v1.0-hybrid, gene29700-v1.0-hybrid, gene28008-v1.0-hybrid, gene28932-v1.0-hybrid, gene03766-v1.0-hybrid, gene29519-v1.0-hybrid, gene23278-v1.0-hybrid

Regulon: gene03865-v1.0-hybrid targets
